A KEGG organism pathway
Organism: Streptomyces lydicus A02 (Prokaryotes > Bacteria > Actinomycetota > Streptomyces)
Projected from a reference pathway through KEGG orthologs, so not all of it need apply to this organism.

Genes
- T261_5894: hypothetical protein [K01186; EC 3.2.1.18]
- T261_6984: Sialidase [K01186; EC 3.2.1.18]
- T261_1640: hypothetical protein [K01186; EC 3.2.1.18]
- T261_1047: Beta-galactosidase [K01190; EC 3.2.1.23]
- T261_5157: Beta-hexosaminidase [K12373; EC 3.2.1.52]
- T261_5311: Beta-N-acetylhexosaminidase [K12373; EC 3.2.1.52]
- T261_3164: hypothetical protein [K12373; EC 3.2.1.52]
- T261_0641: hypothetical protein [K01191; EC 3.2.1.24]
- T261_1889: hypothetical protein [K01191; EC 3.2.1.24]
- T261_1135: hypothetical protein [K01201; EC 3.2.1.45]

The pathway described above: Other glycan degradation - Streptomyces lydicus A02
KEGG pathway sld00511
Class: Metabolism > Glycan biosynthesis and metabolism
